Organism: Neisseria chenwenguii. Proteins placed by automatic annotation (unreviewed entries).

Sub-pathway: L-serine from 3-phospho-D-glycerate
Step 2 of 3: phosphoserine transaminase (EC 2.6.1.52). Genes: serC (BG910_01655, A0A220RZQ4)
  O-phospho-L-serine + 2-oxoglutarate = 3-phosphooxypyruvate + L-glutamate [RHEA:14329]
  4-(phosphooxy)-L-threonine + 2-oxoglutarate = (R)-3-hydroxy-2-oxo-4-phosphooxybutanoate + L-glutamate [RHEA:16573]
Step 3 of 3: phosphoserine phosphatase (EC 3.1.3.3). Genes: serB (BG910_08430, A0A220S2P2)
  O-phospho-L-serine + H2O = L-serine + phosphate [RHEA:21208]
  O-phospho-D-serine + H2O = D-serine + phosphate [RHEA:24873]

Pathway: L-serine biosynthesis (amino-acid biosynthesis) in Neisseria chenwenguii.
